Pathway: Mycolic acid biosynthesis - Oricola thermophila
KEGG pathway orm00074
Organism: Oricola thermophila (Prokaryotes > Bacteria > Alphaproteobacteria > Oricola)
Genes are placed on KEGG's reference pathway by orthology. The organism may not use every step.
Class: Metabolism > Lipid metabolism

Reactions:
Malonyl-CoA + Acyl-carrier protein => Malonyl-[acyl-carrier protein]. Malonyl-CoA + Acyl-carrier protein <=> CoA + Malonyl-[acyl-carrier protein] (R01626, EC 2.3.1.39). Catalysed by [acyl-carrier-protein] S-malonyltransferase: fabD (HTY61_08160).
Apo-[acyl-carrier protein] => Acyl-carrier protein. CoA + Apo-[acyl-carrier protein] <=> Adenosine 3',5'-bisphosphate + Acyl-carrier protein (R01625, EC 2.7.8.7). Catalysed by holo-[acyl-carrier protein] synthase: HTY61_08470.

Other genes on the map:
HTY61_08150: acyl carrier protein [K02078]
